Ribosome - Aequorivita sublithincola
KEGG pathway asl03010
Organism: Aequorivita sublithincola (Prokaryotes > Bacteria > Bacteroidota > Aequorivita)
The steps and any description are KEGG's general ones. This genome's genes are matched to them by orthology.
Class: Genetic Information Processing > Translation

Genes:
  Aeqsu_0274: 16S ribosomal RNA [K01977]
  Aeqsu_2861: 16S ribosomal RNA [K01977]
  Aeqsu_0271: 23S ribosomal RNA [K01980]
  Aeqsu_2858: 23S ribosomal RNA [K01980]
  Aeqsu_0270: 5S ribosomal RNA [K01985]
  Aeqsu_2857: 5S ribosomal RNA [K01985]
  Aeqsu_2766: ribosomal protein S1 [K02945]
  Aeqsu_0972: ribosomal protein S2 [K02967]
  Aeqsu_1913: SSU ribosomal protein S3P [K02982]
  Aeqsu_1932: SSU ribosomal protein S4P [K02986]
  Aeqsu_1924: SSU ribosomal protein S5P [K02988]
  Aeqsu_2397: SSU ribosomal protein S6P [K02990]
  Aeqsu_1904: ribosomal protein S7, bacterial/organelle [K02992]
  Aeqsu_1921: ribosomal protein S8 [K02994]
  Aeqsu_0971: ribosomal protein S9 [K02996]
  Aeqsu_1906: SSU ribosomal protein S10P [K02946]
  Aeqsu_1931: SSU ribosomal protein S11P [K02948]
  Aeqsu_1903: SSU ribosomal protein S12P [K02950]
  Aeqsu_1930: SSU ribosomal protein S13P [K02952]
  Aeqsu_1920: ribosomal protein S14 [K02954]
  Aeqsu_0530: ribosomal protein S15 [K02956]
  Aeqsu_1598: SSU ribosomal protein S16P [K02959]
  Aeqsu_1916: SSU ribosomal protein S17P [K02961]
  Aeqsu_2398: SSU ribosomal protein S18P [K02963]
  Aeqsu_1911: SSU ribosomal protein S19P [K02965]
  Aeqsu_0570: SSU ribosomal protein S20P [K02968]
  Aeqsu_1997: SSU ribosomal protein S21P [K02970]
  Aeqsu_0651: hypothetical protein [K19033]
  Aeqsu_2009: ribosomal protein L1 [K02863]
  Aeqsu_1910: LSU ribosomal protein L2P [K02886]
  Aeqsu_1907: LSU ribosomal protein L3P [K02906]
  Aeqsu_1908: LSU ribosomal protein L4P [K02926]
  Aeqsu_1919: ribosomal protein L5 [K02931]
  Aeqsu_1922: LSU ribosomal protein L6P [K02933]
  Aeqsu_2399: LSU ribosomal protein L9P [K02939]
  Aeqsu_2010: ribosomal protein L10 [K02864]
  Aeqsu_2008: LSU ribosomal protein L11P [K02867]
  Aeqsu_2011: LSU ribosomal protein L12P [K02935]
  Aeqsu_0970: LSU ribosomal protein L13P [K02871]
  Aeqsu_1917: LSU ribosomal protein L14P [K02874]
  Aeqsu_1926: LSU ribosomal protein L15P [K02876]
  Aeqsu_1914: LSU ribosomal protein L16P [K02878]
  Aeqsu_1934: LSU ribosomal protein L17P [K02879]
  Aeqsu_1923: LSU ribosomal protein L18P [K02881]
  Aeqsu_0263: ribosomal protein L19 [K02884]
  Aeqsu_0278: LSU ribosomal protein L20P [K02887]
  Aeqsu_1346: ribosomal protein L21 [K02888]
  Aeqsu_1912: LSU ribosomal protein L22P [K02890]
  Aeqsu_1909: ribosomal protein L23 [K02892]
  Aeqsu_1918: LSU ribosomal protein L24P [K02895]
  Aeqsu_1025: LSU ribosomal protein L25P [K02897]
  Aeqsu_1345: LSU ribosomal protein L27P [K02899]
  Aeqsu_2091: LSU ribosomal protein L28P [K02902]
  Aeqsu_1915: LSU ribosomal protein L29P [K02904]
  Aeqsu_1925: LSU ribosomal protein L30P [K02907]
  Aeqsu_2438: LSU ribosomal protein L31P [K02909]
  Aeqsu_1130: LSU ribosomal protein L32P [K02911]
  Aeqsu_2092: ribosomal protein L33 [K02913]
  Aeqsu_3011: LSU ribosomal protein L34P [K02914]
  Aeqsu_0277: LSU ribosomal protein L35P [K02916]
  Aeqsu_1929: LSU ribosomal protein L36P [K02919]
